Selenocysteinyl-tRNA(Sec) biosynthesis in Helcococcus kunzii ATCC 51366

Class: Aminoacyl-tRNA biosynthesis. Proteins placed by automatic annotation (unreviewed entries).

Sub-pathway: L-seryl-tRNA(Sec) from L-serine and tRNA(Sec)
Step 1 of 1: serine--tRNA ligase (EC 6.1.1.11). Genes: serS (HMPREF9709_00281, H3NLS0)
  tRNA(Ser) + L-serine + ATP = L-seryl-tRNA(Ser) + AMP + diphosphate + H(+) [RHEA:12292]
  tRNA(Sec) + L-serine + ATP = L-seryl-tRNA(Sec) + AMP + diphosphate + H(+) [RHEA:42580]
